Carnitine shuttle (endoplasmic reticular) in Haemonchus contortus
Subsystem of Haecon_GEMv0.2 (haecon-GEM), a genome-scale metabolic model of Haemonchus contortus. It holds 10 reactions and 3 genes.

reaction | equation | compartment | EC | gene rule | PMID
MAR02906 | CoA + tricosanoylcarnitine <-> L-carnitine + tricosanoyl-CoA | cytosol | 2.3.1.21 | V3C99_010763 | -
MAR02783 | L-carnitine [cytosol] + malonyl-carnitine [endoplasmic reticulum] <-> L-carnitine [endoplasmic reticulum] + malonyl-carnitine [cytosol] | several | - | V3C99_009636 or V3C99_014207 | 14598172, 18406340, 6361812, 8132483, 1735445, 1988962, 2351134, 2355017, 7892212
MAR02909 | CoA + tetracosanoylcarnitine <-> L-carnitine + tetracosanoyl-CoA | cytosol | 2.3.1.21 | V3C99_010763 | -
MAR02912 | (15Z)-tetracosenoyl-CoA + L-carnitine <-> (15Z)-tetracosenoylcarnitine + CoA | cytosol | 2.3.1.21 | V3C99_010763 | -
MAR02915 | CoA + hexacosanoylcarnitine <-> hexacosanoyl-CoA + L-carnitine | cytosol | 2.3.1.21 | V3C99_010763 | -
MAR02918 | CoA + hexacosenoylcarnitine <-> hexacosenoyl-CoA + L-carnitine | cytosol | 2.3.1.21 | V3C99_010763 | -
MAR02921 | (9Z,12Z,15Z,18Z,21Z)-tetracosapentaenoyl-CoA + L-carnitine <-> (9Z,12Z,15Z,18Z,21Z)-tetracosapentaenoylcarnitine + CoA | cytosol | 2.3.1.21 | V3C99_010763 | -
MAR02924 | (9Z,12Z,15Z,18Z)-tetracosatetraenoyl-CoA + L-carnitine <-> (9Z,12Z,15Z,18Z)-tetracosatetraenoylcarnitine + CoA | cytosol | 2.3.1.21 | V3C99_010763 | -
MAR02927 | (6Z,9Z,12Z,15Z,18Z)-tetracosapentaenoyl-CoA + L-carnitine <-> (6Z,9Z,12Z,15Z,18Z)-tetracosapentaenoylcarnitine + CoA | cytosol | 2.3.1.21 | V3C99_010763 | -
MAR02930 | (6Z,9Z,12Z,15Z,18Z,21Z)-tetracosahexaenoyl-CoA + L-carnitine <-> (6Z,9Z,12Z,15Z,18Z,21Z)-tetracosahexaenoylcarnitine + CoA | cytosol | 2.3.1.21 | V3C99_010763 | -